One subsystem of AGORA2 Acetobacterium wieringae DSM 1911, a genome-scale metabolic model of Acetobacterium wieringae DSM 1911, version 2.01: 7 reactions and 9 genes.

1. Formate Dehydrogenase, EC 1.2.1.2
   Formate + Nicotinamide adenine dinucleotide → Carbon dioxide + Nicotinamide adenine dinucleotide - reduced  (cytosol)
   Genes: ACWI_RS07770 or ACWI_RS02140 or ACWI_RS12160

2. Phosphoglycolate Phosphatase, EC 3.1.3.18
   2-phosphonatoglycolate(3-) + Water → glycolate + hydrogenphosphate  (cytosol)
   Genes: ACWI_RS13915 or ACWI_RS09280 or ACWI_RS03760

3. Glycolate oxidase, EC 1.1.3.15
   glycolate + O2 → glyoxylate + Hydrogen peroxide  (cytosol)
   Genes: ACWI_RS05665 and unknown gene

4. Glycolate oxidase, EC 1.1.3.15
   glycolate + Ubiquinone-8 → glyoxylate + Ubiquinol-8  (cytosol)
   Genes: unknown genes and ACWI_RS05665

5. Glycolate oxidase, EC 1.1.3.15
   glycolate + Menaquinone 8 → glyoxylate + Menaquinol 8  (cytosol)
   Genes: unknown genes and ACWI_RS05665

6. Glycolate oxidase, EC 1.1.3.15
   2-Demethylmenaquinone 8 + glycolate → 2-Demethylmenaquinol 8 + glyoxylate  (cytosol)
   Genes: unknown gene and ACWI_RS05665 and unknown gene

7. L(+)-tartrate dehydratase, EC 4.2.1.32
   L-tartrate → Water + Oxaloacetate  (cytosol)
   Genes: ACWI_RS06050 or ACWI_RS06045

Subsystem: Glyoxylate and dicarboxylate metabolism